5-phospho-alpha-D-ribose 1-diphosphate biosynthesis in Thalassovita taeanensis

Class: Metabolic intermediate biosynthesis. Proteins placed by automatic annotation (unreviewed entries).

Sub-pathway: 5-phospho-alpha-D-ribose 1-diphosphate from D-ribose 5-phosphate (route I)
Step 1 of 1: ribose-phosphate diphosphokinase (EC 2.7.6.1). Genes: prs (SAMN04488092_11124, A0A1H9I3I5)
  D-ribose 5-phosphate + ATP = 5-phospho-alpha-D-ribose 1-diphosphate + AMP + H(+) [RHEA:15609]

Sub-pathway: 5-phospho-alpha-D-ribose 1-diphosphate from D-ribose 5-phosphate (route II)
Step 3 of 3: ribose 1,5-bisphosphate phosphokinase (EC 2.7.4.23). Genes: phnN (SAMN04488092_10366, A0A1H9BZZ8)
  alpha-D-ribose 1,5-bisphosphate + ATP = 5-phospho-alpha-D-ribose 1-diphosphate + ADP [RHEA:20109]

Not placed at a step:
Member: phosphopentomutase (EC 5.4.2.7). Genes: deoB (SAMN04488092_10788, A0A1H9G931)
  2-deoxy-alpha-D-ribose 1-phosphate = 2-deoxy-D-ribose 5-phosphate [RHEA:27658]
  alpha-D-ribose 1-phosphate = D-ribose 5-phosphate [RHEA:18793]
